# Biosynthesis of unsaturated fatty acids - Advenella mimigardefordensis
KEGG pathway amim01040
Organism: Advenella mimigardefordensis (Prokaryotes > Bacteria > Betaproteobacteria > Advenella)
Projected from a reference pathway through KEGG orthologs, so not all of it need apply to this organism.
Class: Metabolism > Lipid metabolism

Reactions:
Palmitoyl-CoA => Hexadecanoic acid. Palmitoyl-CoA + H2O <=> CoA + Hexadecanoic acid (R01274, EC 3.1.2.20). Catalysed by acyl-CoA thioesterase II: tesB (MIM_c06960).
Stearoyl-CoA => Oleoyl-CoA. Stearoyl-CoA + 2 Ferrocytochrome b5 + Oxygen + 2 H+ <=> Oleoyl-CoA + 2 Ferricytochrome b5 + 2 H2O (R02222, EC 1.14.19.1). Catalysed by stearoyl-CoA desaturase (Delta-9 desaturase): MIM_c16030.
Palmitoyl-CoA => Palmitoleoyl-CoA. Palmitoyl-CoA + 2 Ferrocytochrome b5 + Oxygen + 2 H+ <=> Palmitoleoyl-CoA + 2 Ferricytochrome b5 + 2 H2O (R12173, EC 1.14.19.1). Catalysed by stearoyl-CoA desaturase (Delta-9 desaturase): MIM_c16030.
